Colanic Acid Building Blocks Biosynthesis (PW685506)

Organism: Lautropia mirabilis ATCC 51599
Category: Metabolic
Propagated by homology from PW000951

Description:
The colonic acid building blocks biosynthesis starts with a Beta-D-Glucose undergoing a transport reaction mediated by a glucose PTS permease. The permease phosphorylates the Beta-D-Glucose, producing a Beta-D-Glucose 6-phosphate. This compound can either change to an Alpha-D-Glucose 6-phosphate spontaneously or into a fructose 6-phosphate through a glucose-6-phosphate isomerase. The latter compound can also be present in E.coli through the interaction of D-fructose and a mannose PTS permease which phosphorylate the D-fructose. Fructose 6-phosphate interacts in a reversible reaction with mannose-6-phosphate isomerase in order to produce a Alpha-D-mannose 6-phosphate. This compound can also be present in E.coli through the interaction of Alpha-D-mannose and a mannose PTS permease which phosphorylates the alpha-D-mannose. Alpha-D-mannose 6-phosphate interacts in a reversible reaction with a phosphomannomutase to produce a alpha-D-mannose 1-phosphate. This compound in turn with a hydrogen ion and gtp undergoes a reaction with a mannose-1-phosphate guanylyltransferase, releasing a pyrophosphate and producing a guanosine diphosphate mannose. Guanosine diphosphate mannose interacts with gdp-mannose 4,6-dehydratase releasing a water, and gdp-4-dehydro-6-deoxy-D-mannose. This compound in turn with hydrogen ion and NADPH interact with GDP-L-fucose synthase releasing NADP and producing a GDP-L-fucose. The Alpha-D-Glucose 6-phosphate interacts in a reversible reaction with phosphoglucomutase-1 to produce a alpha-D-glucose 1-phosphate. This in turn with UTP and hydrogen ion interact with UTP--glucose-1-phosphate uridyleltransferase releasing a pyrophosphate and UDP-glucose. UDP-glucose can either interact with galactose-1-phosphate uridylyltransferase to produce a UDP-galactose or in turn with NAD and water interact with UDP-glucose 6-dehydrogenase releasing a NADH and a hydrogen ion and producing a UDP-glucuronate. GDP-L-fucose, UDP-glucose, UDP-galactose and UDP-glucuronate are sugars that need to be activated in the form of nucleotide sugar prior to their assembly into colanic acid, also known as M antigen. Colanic acid is an extracellular polysaccharide which has been linked to a cluster of 19 genes(wca).

Proteins:
Pgi

Genes in the diagram:
HMPREF0551_0064, HMPREF0551_1432, rfbB, HMPREF0551_2230, pgm, galU, HMPREF0551_0669, HMPREF0551_1535, pgi, HMPREF0551_0644, HMPREF0551_0190, ptsP, HMPREF0551_0106, HMPREF0551_0513, ccoS, HMPREF0551_2194, HMPREF0551_1748

Compounds and other labels in the diagram:
D-Fructose; Fructose 6-phosphate; GDP-4-Dehydro-6-deoxy-D-mannose; GDP-L-fucose; Glucose 6-phosphate; Guanosine diphosphate mannose; Guanosine triphosphate; Hydrogen Ion; NAD; NADH; NADP; NADPH; Pyrophosphate; Uridine diphosphategalactose; Uridine diphosphate glucose; Uridine diphosphate glucuronic acid; Uridine triphosphate; Water; α-D-glucose-1-phosphate; α-D-mannose; α-D-mannose 1-phosphate; α-D-Mannose 6-phosphate; β-D-Glucose; β-D-Glucose 6-phosphate

Reactions among these elements:
1. β-D-Glucose 6-phosphate => Glucose 6-phosphate